A KEGG organism pathway
Organism: Dickeya parazeae (Prokaryotes > Bacteria > Enterobacteria > Dickeya)
Projected from a reference pathway through KEGG orthologs, so not all of it need apply to this organism.

[Reaction sequence 1]
1. Malonyl-[acyl-carrier protein] => Malonyl-[acp] methyl ester. S-Adenosyl-L-methionine + Malonyl-[acyl-carrier protein] <=> S-Adenosyl-L-homocysteine + Malonyl-[acp] methyl ester (R09543, EC 2.1.1.197). Catalysed by malonyl-CoA O-methyltransferase: Dd586_2482.
2. Malonyl-[acp] methyl ester => 3-Ketoglutaryl-[acp] methyl ester. Malonyl-[acp] methyl ester + Malonyl-[acyl-carrier protein] <=> 3-Ketoglutaryl-[acp] methyl ester + CO2 + Acyl-carrier protein (R10115, EC 2.3.1.179, 2.3.1.41). Catalysed by 3-oxoacyl-[acyl-carrier-protein] synthase I: Dd586_2782, Dd586_4178; 3-oxoacyl-[acyl-carrier-protein] synthase II: Dd586_1404, Dd586_1588, Dd586_4181.
3. 3-Ketoglutaryl-[acp] methyl ester => 3-Hydroxyglutaryl-[acp] methyl ester. 3-Ketoglutaryl-[acp] methyl ester + NADPH + H+ <=> 3-Hydroxyglutaryl-[acp] methyl ester + NADP+ (R10116, EC 1.1.1.100). Catalysed by 3-oxoacyl-[acyl-carrier protein] reductase: Dd586_1266, Dd586_1586, Dd586_1861, Dd586_4180.
4. 3-Hydroxyglutaryl-[acp] methyl ester => Enoylglutaryl-[acp] methyl ester. 3-Hydroxyglutaryl-[acp] methyl ester <=> Enoylglutaryl-[acp] methyl ester + H2O (R10117, EC 4.2.1.59). Catalysed by 3-hydroxyacyl-[acyl-carrier-protein] dehydratase: Dd586_0940.
5. Enoylglutaryl-[acp] methyl ester => Glutaryl-[acp] methyl ester. Enoylglutaryl-[acp] methyl ester + NADPH + H+ <=> Glutaryl-[acp] methyl ester + NADP+ (R10118, EC 1.3.1.10). Catalysed by enoyl-[acyl-carrier protein] reductase I: Dd586_1705.
6. Glutaryl-[acp] methyl ester => 3-Ketopimeloyl-[acp] methyl ester. Glutaryl-[acp] methyl ester + Malonyl-[acyl-carrier protein] <=> 3-Ketopimeloyl-[acp] methyl ester + CO2 + Acyl-carrier protein (R10119, EC 2.3.1.179, 2.3.1.41). Catalysed by 3-oxoacyl-[acyl-carrier-protein] synthase I: Dd586_2782, Dd586_4178; 3-oxoacyl-[acyl-carrier-protein] synthase II: Dd586_1404, Dd586_1588, Dd586_4181.
7. 3-Ketopimeloyl-[acp] methyl ester => 3-Hydroxypimeloyl-[acp] methyl ester. 3-Ketopimeloyl-[acp] methyl ester + NADPH + H+ <=> 3-Hydroxypimeloyl-[acp] methyl ester + NADP+ (R10120, EC 1.1.1.100). Catalysed by 3-oxoacyl-[acyl-carrier protein] reductase: Dd586_1266, Dd586_1586, Dd586_1861, Dd586_4180.
8. 3-Hydroxypimeloyl-[acp] methyl ester => Enoylpimeloyl-[acp] methyl ester. 3-Hydroxypimeloyl-[acp] methyl ester <=> Enoylpimeloyl-[acp] methyl ester + H2O (R10121, EC 4.2.1.59). Catalysed by 3-hydroxyacyl-[acyl-carrier-protein] dehydratase: Dd586_0940.
9. Enoylpimeloyl-[acp] methyl ester => Pimeloyl-[acyl-carrier protein] methyl ester. Enoylpimeloyl-[acp] methyl ester + NADPH + H+ <=> Pimeloyl-[acyl-carrier protein] methyl ester + NADP+ (R10122, EC 1.3.1.10). Catalysed by enoyl-[acyl-carrier protein] reductase I: Dd586_1705.
10. Pimeloyl-[acyl-carrier protein] methyl ester => Pimeloyl-[acyl-carrier protein]. Pimeloyl-[acyl-carrier protein] methyl ester + H2O <=> Pimeloyl-[acyl-carrier protein] + Methanol (R09725, EC 3.1.1.85). Catalysed by pimeloyl-[acyl-carrier protein] methyl ester esterase: Dd586_3824.

[Reaction sequence 2]
1. Pimeloyl-[acyl-carrier protein] => 8-Amino-7-oxononanoate. Pimeloyl-[acyl-carrier protein] + L-Alanine <=> 8-Amino-7-oxononanoate + Acyl-carrier protein + CO2 (R10124, EC 2.3.1.47). Catalysed by 8-amino-7-oxononanoate synthase: Dd586_2483.
2. New starting compound: Pimeloyl-CoA => 8-Amino-7-oxononanoate. Pimeloyl-CoA + L-Alanine <=> 8-Amino-7-oxononanoate + CoA + CO2 (R03210, EC 2.3.1.47). Catalysed by 8-amino-7-oxononanoate synthase: Dd586_2483.
3. 8-Amino-7-oxononanoate => 7,8-Diaminononanoate. S-Adenosyl-L-methionine + 8-Amino-7-oxononanoate <=> S-Adenosyl-4-methylthio-2-oxobutanoate + 7,8-Diaminononanoate (R03231, EC 2.6.1.62). Catalysed by adenosylmethionine---8-amino-7-oxononanoate aminotransferase: Dd586_2485.
4. 7,8-Diaminononanoate => Dethiobiotin. ATP + 7,8-Diaminononanoate + CO2 <=> ADP + Orthophosphate + Dethiobiotin (R03182, EC 6.3.3.3). Catalysed by dethiobiotin synthetase: Dd586_2079, Dd586_2481.
5. Dethiobiotin => Biotin. Dethiobiotin + Sulfur donor + 2 S-Adenosyl-L-methionine + 2 e- + 2 H+ <=> Biotin + 2 L-Methionine + 2 5'-Deoxyadenosine (R01078, EC 2.8.1.6). Catalysed by biotin synthase: Dd586_2484.

[Further reactions]
  8-Amino-7-(carboxyamino)nonanoate => Dethiobiotin. 8-Amino-7-(carboxyamino)nonanoate + ATP <=> Dethiobiotin + ADP + Orthophosphate (R12934, EC 6.3.3.3). Catalysed by dethiobiotin synthetase: Dd586_2079, Dd586_2481.
  Biotin => Biotinyl-5'-AMP. ATP + Biotin <=> Diphosphate + Biotinyl-5'-AMP (R01074, EC 6.3.4.15). Catalysed by BirA family transcriptional regulator, biotin operon repressor / biotin---[acetyl-CoA-carboxylase] ligase: Dd586_0206.
  Biotinyl-5'-AMP => Holo-[carboxylase]. Biotinyl-5'-AMP + Apo-[carboxylase] <=> AMP + Holo-[carboxylase] (R05145, EC 6.3.4.15). Catalysed by BirA family transcriptional regulator, biotin operon repressor / biotin---[acetyl-CoA-carboxylase] ligase: Dd586_0206.
  Biotin sulfoxide => Biotin. Biotin sulfoxide + NADPH + H+ <=> Biotin + NADP+ + H2O (R10127, EC 1.-.-.-). Catalysed by biotin/methionine sulfoxide reductase: Dd586_0856.

The pathway described above: Biotin metabolism - Dickeya parazeae
KEGG pathway ddc00780
Class: Metabolism > Metabolism of cofactors and vitamins

[Modules complete in this genome]
  Biotin biosynthesis, pimeloyl-ACP/CoA => biotin (M00123)
  Pimeloyl-ACP biosynthesis, BioC-BioH pathway, malonyl-ACP => pimeloyl-ACP (M00572)
